# Protein biosynthesis > ribosome biogenesis > large ribosomal subunit (LSU) > LSU proteome > component RPL35

Organism: Eucalyptus grandis
Source: MapMan bin assignment (PLAZA 5.0)

Genes assigned to this bin (3):
- LOC104421849 (60S ribosomal protein L35)
- Eucgr.I00371
- LOC104455825 (60S ribosomal protein L35)

Identifier: 17.1.2.1.35
Parent bin: Protein biosynthesis > ribosome biogenesis > large ribosomal subunit (LSU) > LSU proteome
